MapMan bin: Cell wall organisation > hemicellulose > arabinogalactan > modification > beta-1,3-galactosidase (GH43)
Species: Beta vulgaris
Database: MapMan bin assignment (PLAZA 5.0)
Identifier: 21.2.5.2.1
Parent bin: Cell wall organisation > hemicellulose > arabinogalactan > modification

Genes assigned to this bin (1):
- EL10Ac6g15618
